Pathway: Pathways in cancer - Antechinus flavipes (yellow-footed antechinus) (part 1 of 2)
KEGG pathway afz05200
Organism: Antechinus flavipes (yellow-footed antechinus) (Eukaryotes > Animals > Mammals > other Metatheria)
Projected from a reference pathway through KEGG orthologs, so not all of it need apply to this organism.
Class: Human Diseases > Cancer: overview

Interactions and regulation (reference wiring, genes placed by orthology)
- Testosterone activates AR.
- Dihydrotestosterone activates AR.
- The complex of AR + HSP90AA1/HSP90AB1/HSP90B1 activates AR.
- Progesterone/Flutamide/Estradiol-17beta activates AR.
- Cholesterol binds SHH.
- SHH inhibits PTCH1.
- PTCH1 inhibits SMO.
- SMO activates SUFU.
- SUFU has lost its interaction with GLI1/GLI2/GLI3.
- GLI1/GLI2/GLI3 induces expression of BMP2/BMP4, GLI1, WNT1 group (WNT1, WNT3, WNT4, WNT6, WNT9B, WNT10A, WNT11, WNT16), HHIP and PTCH1/PTCH2.
- JAG1/JAG2 activates NOTCH1/NOTCH2/NOTCH3.
- NOTCH1/NOTCH2/NOTCH3 induces expression of ERBB2, HES4 group (HES4, HES1, HES5, 127558179 [HES5]), HEY1/HEYL/HEY2 and FLT4.
- The complex of ELOC + VHL + CUL2 + RBX1 has lost its interaction with HIF1A/EPAS1.
- HIF1A/EPAS1 induces expression of SLC2A1, VEGFA group (VEGFA, VEGFB, PGF, VEGFC, VEGFD), PDGFB and TGFB1/TGFB2/TGFB3.
- HIF1A/EPAS1 binds ARNT/ARNT2 and EP300/CREBBP.
- Acrolein inhibits KEAP1.
- KEAP1 inhibits NFE2L2.
- NFE2L2 induces expression of HMOX1, NQO1 and MGST1 group (MGST1, GSTT2B, MGST2, MGST3, 127543324 [GST], 127551551 [GST], 127551555 [GST], 127559374 [GST], 127559375 [GST], 127559376 [GST], 127561852 [GST], 127561853 [GST], 127561854 [GST], 127561855 [GST], 127539723 [GSTP], 127539724 [GSTP], 127539725 [GSTP]).
- 4-Hydroxynonenal inhibits KEAP1.
- Superoxide inhibits KEAP1.
- Hydrogen peroxide inhibits KEAP1.
- Hydroperoxyl radical inhibits KEAP1.
- Hydroxyl radical inhibits KEAP1.
- FASLG activates FAS.
- FAS activates FADD.
- FADD activates CASP8.
- CASP8 activates BID.
- BID acts indirectly on 127538855 [CYC]/127554527 [CYC]/127564362 [CYC].
- 127538855 [CYC]/127554527 [CYC]/127564362 [CYC] activates CASP9.
- 127538855 [CYC]/127554527 [CYC]/127564362 [CYC] binds APAF1.
- CASP9 activates CASP3/CASP7.
- TGFB1/TGFB2/TGFB3 activates the complex of TGFBR1 + TGFBR2.
- The complex of TGFBR1 + TGFBR2 has lost its interaction with SMAD2/SMAD3.
- SMAD2/SMAD3 binds SMAD4.
- CASP3 activates DCC.
- DCC has lost its interaction with the complex of CASP9 + APPL1.
- The complex of CASP9 + APPL1 has lost its interaction with CASP3.
- KIF7 binds SUFU.
- Nitric oxide inhibits KEAP1.
- BCL2L1 inhibits BAX and BAK1.
- BAK1 activates 127538855 [CYC]/127554527 [CYC]/127564362 [CYC].
- BAX activates 127538855 [CYC]/127554527 [CYC]/127564362 [CYC].
- BAD inhibits BCL2.
- BCL2 inhibits BAX.
- BBC3 inhibits BCL2.
- BCL2L11 inhibits BCL2.
- MECOM activates the complex of CTBP1/CTBP2 + HDAC1/HDAC2/127555063 [HDAC1_2].
- WNT1 group activates the complex of FZD7 group (FZD7, FZD1, FZD2, FZD3, FZD4, FZD6, FZD10, FZD9) + LRP5/LRP6.
- The complex of FZD7 group + LRP5/LRP6 activates DVL2.
- DVL2 inhibits GSK3B.
- GSK3B has lost its interaction with CTNNB1.
- CTNNB1 activates TCF7 group (TCF7, TCF7L1, TCF7L2, LEF1).
- TCF7 group induces expression of BIRC5, MYC and CCND1.
- F2 activates F2R group (F2R, F2RL3, LPAR2, LPAR3, LPAR4, LPAR5, LPAR6, AGTR1, 127544381 [LPAR1]) and CXCR4.
- AGT activates F2R group and CXCR4.
- RUNX1/MECOM activates the complex of CTBP1/CTBP2 + HDAC1/HDAC2/127555063 [HDAC1_2].
- Prostaglandin E2 activates PTGER1/PTGER3/PTGER4.
- CXCL12 activates CXCR4.
- 1-Acyl-sn-glycerol 3-phosphate activates F2R group and CXCR4.
- MDM2/127538796 [MDM2] inhibits TP53.
- TP53 has lost its interaction with CDKN1A, GADD45B/GADD45G/GADD45A, BAK1, POLK, BAX and DDB2.
- CDKN1A inhibits the complex of CCND1/CCND2/CCND3 + CDK4/CDK6.
- The complex of CCND1/CCND2/CCND3 + CDK4/CDK6 phosphorylates RB1.
- RB1 dissociates from E2F1/E2F2/E2F3.
- COL4A5 group (COL4A5, COL4A3, COL4A4, COL4A2, COL4A1, LAMA1, LAMA2, LAMA3, LAMA5, LAMA4, LAMB1, LAMB3, LAMB4, LAMC1, LAMC2, LAMC3, FN1) activates the complex of ITGB1 + ITGA2 group (ITGA2, ITGA2B, ITGA3, ITGA6, ITGAV).
- The complex of ITGB1 + ITGA2 group activates PTK2.
- PTK2 activates PIK3CA group (PIK3CA, PIK3CB, PIK3CD, PIK3R2, PIK3R1, PIK3R3).
- PIK3CA group activates Phosphatidylinositol-3,4,5-trisphosphate.
- Phosphatidylinositol-3,4,5-trisphosphate activates AKT1/AKT2/AKT3.
- AKT1/AKT2/AKT3 inhibits GSK3B, CASP9, BAD, FOXO1, CDKN1B and CDKN1A by phosphorylation.
- AKT1/AKT2/AKT3 activates IKBKB/IKBKG, MTOR and MDM2/127538796 [MDM2] by phosphorylation.
- IKBKB/IKBKG phosphorylates NFKBIA.
- NFKBIA dissociates from NFKB1/NFKB2/RELA.
- NFKB1/NFKB2/RELA induces expression of PTGS2, NOS2, BCL2, XIAP/127554917 [BIRC2_3]/127554918 [BIRC2_3], BCL2L1, TRAF1 group (TRAF1, TRAF2, TRAF3, TRAF4, TRAF5, TRAF6) and CCND1.
- MTOR activates RPS6KB2/RPS6KB1 by phosphorylation.
- BAD inhibits BCL2L1.
- F2 activates BDKRB1 group (BDKRB1, BDKRB2, EDNRA, EDNRB).
- BDKRB1 group activates GNA11/127541331 [GNAQ].
- GNA11/127541331 [GNAQ] activates PLCB3 group (PLCB3, PLCB4, PLCB1, PLCB2).
- PLCB3 group activates D-myo-Inositol 1,4,5-trisphosphate, Diacylglycerol and Calcium cation.
- Calcium cation activates RASGRP1 group (RASGRP1, RASGRP2, RASGRP3, RASGRP4).
- RASGRP1 group activates KRAS group (KRAS, HRAS, NRAS, 127537819 [KRAS], 127537860 [KRAS], 127538037 [KRAS], 127538119 [KRAS], 127538128 [KRAS], 127538787 [KRAS], 127538953 [KRAS], 127539191 [KRAS], 127539349 [KRAS], 127539435 [KRAS], 127539441 [KRAS], 127541495 [KRAS], 127564364 [KRAS], 127564665 [KRAS], 127564858 [KRAS], 127564890 [KRAS], 127564892 [KRAS], 127538788 [NRAS], 127538790 [NRAS], 127538791 [NRAS], 127538792 [NRAS], 127538794 [NRAS], 127541494 [NRAS]).
- KRAS group activates ARAF/BRAF/RAF1, PIK3CA group, RASSF1 and RALGDS.
- ARAF/BRAF/RAF1 activates MAP2K1/MAP2K2 by phosphorylation.
- MAP2K1/MAP2K2 activates MAPK1/MAPK3 by phosphorylation.
- MAPK1/MAPK3 activates JUN, FOS, MYC, ETS1 and RPS6KA5 by phosphorylation.
- MYC induces expression of VEGFA group, CXCL8, MMP2/MMP9/127554925 [MMP1], CCND1 and CDK4.
- FOS induces expression of VEGFA group, CXCL8, MMP2/MMP9/127554925 [MMP1], CCND1 and CDK4.
- JUN induces expression of VEGFA group, CXCL8, MMP2/MMP9/127554925 [MMP1], CCND1 and CDK4.
- RPS6KA5 induces expression of MYC.
- ETS1 induces expression of VEGFA group, MMP2/MMP9/127554925 [MMP1], CXCL8, CCND1 and CDK4.
- RASSF1 has lost its interaction with STK4 and CCND1.
- RALGDS activates RALA/RALB and RAC1 group (RAC1, RAC2, RAC3, RHOA, 127541249 [RHOA], 127549354 [RHOA]).
- RAC1 group acts indirectly on MAPK10/MAPK9/MAPK8.
- RALA/RALB activates RALBP1 and PLD1/PLD2.
- PLD1/PLD2 activates Phosphatidate.
- RALBP1 inhibits CDC42 group (CDC42, RAC1, RAC2, RAC3, 127564730 [CDC42]).
- Diacylglycerol activates PRKCA/PRKCB/PRKCG and RASGRP1 group.
- KNG1 activates BDKRB1 group.
- EDN1 activates BDKRB1 group.
- BCR/ABL1 activates 127560121 [STAT5A]/127560124 [STAT5B] and GRB2.
- BCR/ABL1 activates CRKL/CRK by phosphorylation.
- CRKL/CRK activates PIK3CA group.
- 127560121 [STAT5A]/127560124 [STAT5B] induces expression of BCL2L1 and PIM1/PIM2.
- GRB2 activates SOS1/SOS2.
- SOS1/SOS2 activates KRAS group.
- PTEN has lost its interaction with Phosphatidylinositol-3,4,5-trisphosphate.
- NKX3-1 has lost its interaction with AKT1/AKT2/AKT3.
- TERT activates DNA.
- The complex of MYC + MAX inhibits ZBTB17.
- ZBTB17 induces expression of CDKN2B.
- CDKN2B inhibits the complex of CCND1/CCND2/CCND3 + CDK4/CDK6.
- AGT activates BDKRB1 group.
- IL5 group (IL5, IL7, IL12A, IL12B, IL15, IL23A, EPO, IFNG, 127541142 [IL2], 127544839 [IFNA], 127544846 [IFNA], 127552476 [IFNA], 127552756 [IFNA], 127552856 [IFNA]) activates IL2RA group (IL2RA, IL2RB, IL2RG, IL4R, CSF2RB, IL5RA, IL6R, IL6ST, IL7R, IL12RB1, IL12RB2, IL13RA1, IL15RA, EPOR, IFNAR1, IFNAR2, IFNGR1, IFNGR2, 127553686 [IL3RA], 127553694 [IL3RA]).
- IL2RA group activates JAK1/JAK2/JAK3.
- JAK1/JAK2/JAK3 activates STAT3, STAT1, 127560121 [STAT5A]/127560124 [STAT5B] and STAT2/STAT4/STAT6 by phosphorylation.
- STAT3 induces expression of VEGFA group.
- STAT1 induces expression of VEGFA group.
- The complex of SKP2 + SKP1 group (SKP1, CUL1, RBX1, 127539224 [CUL1]) inhibits CDKN1B.
- CDKN1B inhibits the complex of CDK2 + CCNE2/CCNE1.
- The complex of CDK2 + CCNE2/CCNE1 phosphorylates RB1.
- PDGFA/PDGFB activates PDGFRA/PDGFRB.
- PDGFRA/PDGFRB activates PLCG1/PLCG2, GRB2 and PIK3CA group.
- PLCG1/PLCG2 activates Diacylglycerol and Calcium cation.
- PRKCA/PRKCB/PRKCG activates ARAF/BRAF/RAF1 and ELK1.
- PRKCA/PRKCB/PRKCG acts indirectly on KRAS group.
- Calcium cation activates PRKCA/PRKCB/PRKCG and CALM2 group (CALM2, CALM1, CALML4, CALML6, CALM3, 127564795 [CALM]).
- CALM2 group activates CAMK2D group (CAMK2D, CAMK2B, CAMK2A, CAMK2G).
- CAMK2D group indirectly activates KRAS group.
- IGF1/IGF2 activates IGF1R.
- IGF1R activates PLCG1/PLCG2, GRB2 and PIK3CA group.
- KITLG activates KIT.
- KIT activates PIK3CA group and GRB2.
- FLT3LG activates FLT3.
- FLT3 activates PIK3CA group and GRB2.
- EGF activates EGFR.
- EGFR activates PIK3CA group, JAK1/JAK2/JAK3 and PLCG1/PLCG2.
- ERBB2 activates PIK3CA group and JAK1/JAK2/JAK3.
- EML4/ALK activates JAK1/JAK2/JAK3 and PIK3CA group.
- EML4/ALK indirectly activates KRAS group.
- RASSF5 binds RASSF1.
- FGF1 group (FGF1, FGF2, FGF19, FGF21, FGF23) activates FGFR1 group (FGFR1, FGFR2, FGFR3, FGFR4).
- FGFR1 group activates GRB2.
- MET activates GRB2.
- NTRK1 group (NTRK1, TPM3, TPR, TFG) acts indirectly on KRAS group.
- RET/CCDC6/NCOA4 acts indirectly on KRAS group.
- RASSF1 has lost its interaction with KRAS group.
- DAPK3 group (DAPK3, DAPK2, DAPK1, 127559759 [DAPK]) has lost its interaction with MAPK1/MAPK3.
- PAX8/PPARG binds RXRA/RXRB/RXRG.
- Estradiol-17beta binds the complex of NCOA1/NCOA3 + FOS/JUN/SP1 + ESR1/ESR2.
- The complex of NCOA1/NCOA3 + FOS/JUN/SP1 + ESR1/ESR2 induces expression of CCND1, MYC and PPARD.
- ZBTB16/RARA induces expression of JUP and CCNA2/CCNA1.
- JUP induces expression of PPARD, MYC and CCND1.
- JUP binds TCF7 group.
- PML/RARA inhibits SPI1.
- PML/RARA induces expression of JUP and CCNA2/CCNA1.
- SPI1 has lost its interaction with CSF3R, 127553695 [CSF2RA] and CSF1R.
- RUNX1/RUNX1T1 inhibits SPI1 and CEBPA.
- RUNX1/RUNX1T1 induces expression of JUP.
- RUNX1/RUNX1T1 has lost its interaction with CSF1R.
- CEBPA has lost its interaction with CSF3R, E2F1/E2F2/E2F3 and MYC.
- RUNX1 has lost its interaction with CSF1R.
- EML4/ALK activates PLCG1/PLCG2.
- Retinoate/9-cis-Retinoic acid has lost its interaction with the complex of RARB + RXRA/RXRB/RXRG.
- Estradiol-17beta binds ESR1/ESR2.

Genes
- WNT3 (127560380): wingless-type MMTV integration site family, member 3 [K00312]
- NQO1 (127547733): NAD(P)H dehydrogenase (quinone) [K00355; EC 1.6.5.2]
- WNT4 (127555742): wingless-type MMTV integration site family, member 4 [K00408]
- WNT6 (127553094): wingless-type MMTV integration site family, member 6 [K00445]
- HMOX1 (127538092): heme oxygenase 1 [K00510; EC 1.14.14.18]
- MGST1 (127538443): microsomal glutathione S-transferase 1 [K00799; EC 2.5.1.18]
- GSTT2B (127539983): glutathione S-transferase theta-2B [K00799; EC 2.5.1.18]
- MGST2 (127540523): microsomal glutathione S-transferase 2 [K00799; EC 2.5.1.18]
- 127543324: glutathione S-transferase theta-2-like [K00799; EC 2.5.1.18]
- 127551551: glutathione S-transferase omega-1-like [K00799; EC 2.5.1.18]
- 127551555: glutathione S-transferase omega-1-like [K00799; EC 2.5.1.18]
- 127559374: glutathione S-transferase Mu 3-like [K00799; EC 2.5.1.18]
- 127559375: glutathione S-transferase Mu 4-like [K00799; EC 2.5.1.18]
- 127559376: glutathione S-transferase Mu 4-like isoform X1 [K00799; EC 2.5.1.18]
- 127561852: glutathione S-transferase-like [K00799; EC 2.5.1.18]
- 127561853: glutathione S-transferase-like [K00799; EC 2.5.1.18]
- 127561854: glutathione S-transferase A4-like isoform X1 [K00799; EC 2.5.1.18]
- 127561855: glutathione S-transferase [K00799; EC 2.5.1.18]
- MGST3 (127562969): microsomal glutathione S-transferase 3 [K00799; EC 2.5.1.18]
- PIK3CA (127552891): phosphatidylinositol 4,5-bisphosphate 3-kinase catalytic subunit alpha isoform isoform X1 [K00922; EC 2.7.1.153]
- PIK3CB (127554245): phosphatidylinositol 4,5-bisphosphate 3-kinase catalytic subunit beta isoform [K00922; EC 2.7.1.153]
- PIK3CD (127555896): phosphatidylinositol 4,5-bisphosphate 3-kinase catalytic subunit delta isoform [K00922; EC 2.7.1.153]
- WNT9B (127561361): wingless-type MMTV integration site family, member 9 [K01064]
- PTEN (127552159): phosphatidylinositol-3,4,5-trisphosphate 3-phosphatase and dual-specificity protein phosphatase PTEN [K01110; EC 3.1.3.16, 3.1.3.48, 3.1.3.67]
- PLD1 (127552875): phospholipase D1 [K01115; EC 3.1.4.4]
- PLD2 (127560933): phospholipase D2 [K01115; EC 3.1.4.4]
- PLCG1 (127550395): 1-phosphatidylinositol 4,5-bisphosphate phosphodiesterase gamma-1 isoform X1 [K01116; EC 3.1.4.11]
- F2 (127540431): coagulation factor II (thrombin) [K01313; EC 3.4.21.5]
- WNT10A (127553093): protein Wnt-10a [K01357]
- WNT11 (127555059): wingless-type MMTV integration site family, member 11 [K01384]
- 127554925: matrix metalloproteinase-1 (interstitial collagenase) [K01388; EC 3.4.24.7]
- MMP2 (127550719): matrix metalloproteinase-2 (gelatinase A) [K01398; EC 3.4.24.24]
- MMP9 (127550774): matrix metalloproteinase-9 (gelatinase B) [K01403; EC 3.4.24.35]
- WNT16 (127564690): wingless-type MMTV integration site family, member 16 [K01558]
- FH (127559605): fumarate hydratase, mitochondrial [K01679; EC 4.2.1.2]
- APAF1 (127564838): apoptotic protease-activating factor 1 [K02084]
- APC2 (127545120): adenomatous polyposis coli protein 2 [K02085]
- APC (127562546): adenomatous polyposis coli protein isoform X1 [K02085]
- CDK4 (127538222): cyclin-dependent kinase 4 [K02089; EC 2.7.11.22]
- CDK6 (127537888): cyclin-dependent kinase 6 [K02091; EC 2.7.11.22]
- CTNNB1 (127539437): catenin beta-1 isoform X1 [K02105]
- AXIN1 (127542931): axin-1 isoform X1 [K02157]
- BAD (127540994): bcl2-associated agonist of cell death [K02158]
- BAX (127556582): apoptosis regulator BAX [K02159]
- BCL2 (127543678): apoptosis regulator Bcl-2 [K02161]
- CALM2 (127548058): calmodulin-2 [K02183]
- CALM1 (127549410): calmodulin-1 [K02183]
- CALML4 (127551228): calmodulin-like protein 4 isoform X1 [K02183]
- CALML6 (127555994): calmodulin-like protein 6 [K02183]
- CALM3 (127556283): calmodulin-3 [K02183]
- 127564795: calmodulin-A-like [K02183]
- CASP3 (127542048): caspase-3 [K02187; EC 3.4.22.56]
- CDK2 (127564952): cyclin-dependent kinase 2 isoform X1 [K02206; EC 2.7.11.22]
- FZD2 (127560348): frizzled 2 [K02235]
- FZD3 (127548357): frizzled 3 [K02329]
- DVL2 (127560910): segment polarity protein dishevelled homolog DVL-2 isoform X1 [K02353]
- FZD4 (127555160): frizzled-4 [K02354]
- FADD (127540264): FAS-associated death domain protein [K02373]
- FZD6 (127544354): frizzled 6 [K02376]
- FZD7 (127553220): frizzled-7 [K02432]
- FZD1 (127564195): frizzled-1 [K02432]
- NFKB1 (127541094): nuclear factor NF-kappa-B p105 subunit isoform X1 [K02580]
- NOTCH1 (127550977): Notch 1 [K02599]
- TCF7 (127549825): transcription factor 7 isoform X1 [K02620]
- PIK3R2 (127545225): phosphatidylinositol 3-kinase regulatory subunit beta [K02649]
- PIK3R1 (127558297): phosphatidylinositol 3-kinase regulatory subunit alpha isoform X1 [K02649]
- PIK3R3 (127563398): phosphatidylinositol 3-kinase regulatory subunit gamma isoform X1 [K02649]
- PRKCA (127560569): protein kinase C alpha type [K02677; EC 2.7.11.13]
- ETS1 (127554816): protein C-ets-1 [K02678]
- HRAS (127540068): GTPase HRas [K02833]
- FZD10 (127545372): frizzled-10 [K02842]
- FZD9 (127558673): frizzled-9 [K02842]
- LRP5 (127541354): low-density lipoprotein receptor-related protein 5 [K03068]
- LRP6 (127563921): low-density lipoprotein receptor-related protein 6 [K03068]
- GSK3B (127554112): glycogen synthase kinase-3 beta isoform X1 [K03083; EC 2.7.11.26]
- SKP1 (127549826): S-phase kinase-associated protein 1 [K03094]
- SOS1 (127547998): son of sevenless [K03099]
- SOS2 (127549759): son of sevenless [K03099]
- TRAF1 (127550532): TNF receptor-associated factor 1 [K03172]
- TRAF2 (127549124): TNF receptor-associated factor 2 isoform X1 [K03173; EC 2.3.2.27]
- TRAF3 (127549887): TNF receptor-associated factor 3 [K03174]
- TRAF6 (127542124): LOW QUALITY PROTEIN: TNF receptor-associated factor 6 [K03175; EC 2.3.2.27]
- NTRK1 (127559757): high affinity nerve growth factor receptor [K03176; EC 2.7.10.1]
- WNT1 (127537975): wingless-type MMTV integration site family, member 1 [K03209]
- 127539224: LOW QUALITY PROTEIN: cullin-1-like [K03347]
- CUL1 (127564895): cullin-1 [K03347]
- POLK (127558797): DNA polymerase kappa [K03511; EC 2.7.7.7]
- RBX1 (127538369): E3 ubiquitin-protein ligase RBX1 [K03868; EC 2.3.2.32]
- CUL2 (127564168): cullin 2 [K03870]
- VHL (127551910): von Hippel-Lindau disease tumor supressor [K03871]
- ELOC (127543762): elongin-C [K03872]
- SKP2 (127556614): S-phase kinase-associated protein 2 [K03875]
- KNG1 (127558388): kininogen [K03898]
- F2R (127558722): coagulation factor II (thrombin) receptor [K03914]
- BDKRB1 (127546493): bradykinin receptor B1 [K03915]
- BDKRB2 (127546496): bradykinin receptor B2 [K03916]
- HSP90AA1 (127549897): LOW QUALITY PROTEIN: heat shock protein HSP 90-alpha [K04079]
- HSP90AB1 (127561796): heat shock protein HSP 90-beta [K04079]
- AGTR1 (127552968): type-1 angiotensin II receptor [K04166]
- CXCR4 (127554363): C-X-C chemokine receptor type 4 [K04189]
- EDNRA (127539744): endothelin receptor type A [K04197]
- EDNRB (127553332): endothelin receptor type B [K04198]
- F2RL3 (127543492): coagulation factor II (thrombin) receptor-like 3 [K04236]
- PTGER1 (127544847): prostaglandin E receptor 1 [K04258]
- PTGER3 (127563151): prostaglandin E receptor 3 [K04260]
- PTGER4 (127556831): prostaglandin E receptor 4 [K04261]
- LPAR6 (127555182): lysophosphatidic acid receptor 6 [K04273]
- LPAR4 (127542631): lysophosphatidic acid receptor 4 [K04275]
- 127544381: lysophosphatidic acid receptor 1-like [K04289]
- LPAR2 (127544698): lysophosphatidic acid receptor 2 [K04291]
- LPAR3 (127563033): lysophosphatidic acid receptor 3 [K04294]
- 127543087: cAMP-dependent protein kinase catalytic subunit alpha [K04345; EC 2.7.11.11]
- PRKACA (127544835): cAMP-dependent protein kinase catalytic subunit alpha [K04345; EC 2.7.11.11]
- 127548938: cAMP-dependent protein kinase catalytic subunit alpha-like [K04345; EC 2.7.11.11]
- PRKACB (127563015): cAMP-dependent protein kinase catalytic subunit beta isoform X1 [K04345; EC 2.7.11.11]
- GNA12 (127563717): guanine nucleotide-binding protein subunit alpha-12 [K04346]
- GNG14 (127544789): guanine nucleotide-binding protein G(I)/G(S)/G(O) subunit gamma-12 [K04347]
- GNG12 (127563175): guanine nucleotide-binding protein G(I)/G(S)/G(O) subunit gamma-12 [K04347]
- RASGRP1 (127549211): RAS guanyl-releasing protein 1 [K04350]
- EGF (127540419): pro-epidermal growth factor isoform X1 [K04357]
- PDGFA (127564197): platelet-derived growth factor subunit A [K04359]
- EGFR (127553324): epidermal growth factor receptor [K04361; EC 2.7.10.1]
- FGFR1 (127548241): fibroblast growth factor receptor 1 isoform X1 [K04362; EC 2.7.10.1]
- PDGFRA (127539873): platelet-derived growth factor receptor alpha [K04363; EC 2.7.10.1]
- GRB2 (127560474): growth factor receptor-bound protein 2 [K04364]
- BRAF (127539354): serine/threonine-protein kinase B-raf isoform X1 [K04365; EC 2.7.11.1]
- RAF1 (127552087): RAF proto-oncogene serine/threonine-protein kinase isoform X1 [K04366; EC 2.7.11.1]
- MAP2K1 (127551242): dual specificity mitogen-activated protein kinase kinase 1 [K04368; EC 2.7.12.2]
- MAP2K2 (127544950): dual specificity mitogen-activated protein kinase kinase 2 [K04369; EC 2.7.12.2]
- MAPK1 (127545795): mitogen-activated protein kinase 1 isoform X1 [K04371; EC 2.7.11.24]
- MAPK3 (127556083): mitogen-activated protein kinase 3 [K04371; EC 2.7.11.24]
- ELK1 (127542929): ETS domain-containing protein Elk-1 isoform X1 [K04375]
- MYC (127544452): myc proto-oncogene protein [K04377]
- FOS (127549484): protein c-Fos [K04379]
- AXIN2 (127560560): axin-2 [K04385]
- TGFBR2 (127538005): TGF-beta receptor type-2 [K04388; EC 2.7.11.30]
- FASLG (127562897): tumor necrosis factor ligand superfamily member 6 isoform X1 [K04389]
- FAS (127552171): LOW QUALITY PROTEIN: tumor necrosis factor receptor superfamily member 6 [K04390]
- RAC1 (127564510): ras-related C3 botulinum toxin substrate 1 [K04392]
- CDC42 (127555744): cell division control protein 42 homolog isoform X1 [K04393]
- 127564730: cell division control protein 42 homolog [K04393]
- CASP7 (127551594): caspase-7 [K04397; EC 3.4.22.60]
- CASP8 (127553228): caspase-8 isoform X1 [K04398; EC 3.4.22.61]
- CASP9 (127555841): caspase-9 [K04399; EC 3.4.22.62]
- GADD45B (127545137): growth arrest and DNA damage-inducible protein GADD45 beta [K04402]
- GADD45G (127552133): growth arrest and DNA damage-inducible protein GADD45 gamma [K04402]
- GADD45A (127563174): growth arrest and DNA damage-inducible protein GADD45 alpha [K04402]
- STK4 (127548851): serine/threonine-protein kinase 4 isoform X1 [K04411]
- CRKL (127545779): crk-like protein [K04438]
- CRK (127558845): adapter molecule crk isoform X1 [K04438]
- MAPK10 (127542137): mitogen-activated protein kinase 10 isoform X1 [K04440; EC 2.7.11.24]
- MAPK9 (127550306): mitogen-activated protein kinase 9 isoform X1 [K04440; EC 2.7.11.24]
- MAPK8 (127551815): mitogen-activated protein kinase 8 isoform X1 [K04440; EC 2.7.11.24]
- RPS6KA5 (127549408): ribosomal protein S6 kinase alpha-5 [K04445; EC 2.7.11.1]
- JAK2 (127555440): tyrosine-protein kinase JAK2 isoform X1 [K04447; EC 2.7.10.2]
- JUN (127563247): transcription factor Jun [K04448]
- TP53 (127560870): cellular tumor antigen p53 isoform X1 [K04451]
- MAX (127549633): protein max isoform X1 [K04453]
- AKT1 (127549861): RAC-alpha serine/threonine-protein kinase [K04456; EC 2.7.11.1]
- AKT2 (127556193): RAC-beta serine/threonine-protein kinase [K04456; EC 2.7.11.1]
- AKT3 (127559596): RAC-gamma serine/threonine-protein kinase isoform X1 [K04456; EC 2.7.11.1]
- MECOM (127552855): histone-lysine N-methyltransferase MECOM isoform X1 [K04462; EC 2.1.1.367]
- NFKB2 (127551517): nuclear factor NF-kappa-B p100 subunit [K04469]
- RAD51 (127549238): DNA repair protein RAD51 homolog 1 [K04482]
- TCF7L1 (127547432): transcription factor 7-like 1 [K04490]
- TCF7L2 (127551589): transcription factor 7-like 2 isoform X1 [K04491]
- LEF1 (127539946): lymphoid enhancer-binding factor 1 isoform X1 [K04492]
- CTBP1 (127540880): C-terminal-binding protein 1 isoform X1 [K04496; EC 1.1.1.428]
- CTBP2 (127552177): C-terminal-binding protein 2 isoform X1 [K04496; EC 1.1.1.428]
- EP300 (127538400): histone acetyltransferase p300 isoform X1 [K04498; EC 2.3.1.48]
